DUMP biosynthesis in Candidatus Planktophila limnetica

Class: Pyrimidine metabolism. Proteins placed by automatic annotation (unreviewed entries).

Sub-pathway: dUMP from dCTP
Step 1 of 1: dCTP deaminase (dUMP-forming) (EC 3.5.4.30). Genes: dcd (PHILAsVB114_06755, A0A249LGU3)
  dCTP + 2 H2O = dUMP + NH4(+) + diphosphate [RHEA:19205]

Sub-pathway: dUMP from dCTP (dUTP route)
Step 2 of 2: dUTP diphosphatase (EC 3.6.1.23). Genes: dut (PHILAsVB114_02740, A0A249LF55)
  dUTP + H2O = dUMP + diphosphate + H(+) [RHEA:10248]
